Organism: Candidatus Thiodiazotropha endolucinida. Proteins placed by automatic annotation (unreviewed entries).

Other members. Genes: nifN (CODIS_20370, A0A7Z0VL22), nifB (CODIS_20630, A0A7Z0VL65), nifE (CODIS_20380, A0A7Z0VL85)

Pathway: Fe-Mo cofactor biosynthesis (cofactor biosynthesis) in Candidatus Thiodiazotropha endolucinida.
